Pathway: Bacterial secretion system - Comamonas flocculans
KEGG pathway cof03070
Organism: Comamonas flocculans (Prokaryotes > Bacteria > Betaproteobacteria > Comamonas)
Projected from a reference pathway through KEGG orthologs, so not all of it need apply to this organism.
Class: Environmental Information Processing > Membrane transport

## Genes
- FOZ74_03365: transporter [K12340]
- FOZ74_14525: TolC family protein [K12340]
- FOZ74_09140: type III secretion protein [K03221]
- FOZ74_09020: type III secretion protein [K04056]
- FOZ74_09115: hypothetical protein [K04059]
- FOZ74_08980: EscC/YscC/HrcC family type III secretion system outer membrane ring protein [K03219]
- FOZ74_09095: YopN family type III secretion system gatekeeper subunit [K04058]
- FOZ74_09040: EscJ/YscJ/HrcJ family type III secretion inner membrane ring protein [K03222]
- FOZ74_09005: EscR/YscR/HrcR family type III secretion system export apparatus protein [K03226]
- FOZ74_09000: EscS/YscS/HrcS family type III secretion system export apparatus protein [K03227]
- FOZ74_08995: EscT/YscT/HrcT family type III secretion system export apparatus protein [K03228]
- FOZ74_08990: EscU/YscU/HrcU family type III secretion system export apparatus switch protein [K03229]
- FOZ74_09125: EscV/YscV/HrcV family type III secretion system export apparatus protein [K03230]
- FOZ74_09025: EscN/YscN/HrcN family type III secretion system ATPase [K03224; EC 7.4.2.8]
- FOZ74_09010: YscQ/HrcQ family type III secretion apparatus protein [K03225]
- FOZ74_09030: HrpE/YscL family type III secretion apparatus protein [K03223]
- gspD (FOZ74_09465): type II secretion system protein GspD [K02453]
- gspD (FOZ74_10175): type II secretion system protein GspD [K02453]
- FOZ74_10220: general secretion pathway protein C [K02452]
- FOZ74_09420: type II secretion system F family protein [K02455]
- gspF (FOZ74_10155): type II secretion system protein GspF [K02455]
- gspG (FOZ74_09425): type II secretion system protein GspG [K02456]
- gspG (FOZ74_10215): type II secretion system protein GspG [K02456]
- FOZ74_09430: prepilin-type N-terminal cleavage/methylation domain-containing protein [K02457]
- gspH (FOZ74_10210): type II secretion system protein GspH [K02457]
- FOZ74_09435: type II secretion system protein [K02458]
- gspI (FOZ74_10205): type II secretion system protein GspI [K02458]
- FOZ74_09440: prepilin-type N-terminal cleavage/methylation domain-containing protein [K02459]
- FOZ74_10200: prepilin-type N-terminal cleavage/methylation domain-containing protein [K02459]
- FOZ74_09445: hypothetical protein [K02460]
- FOZ74_10195: general secretion pathway protein GspK [K02460]
- FOZ74_09450: PilN domain-containing protein [K02461]
- FOZ74_10190: general secretion pathway protein GspL [K02461]
- FOZ74_09455: general secretion pathway protein GspM [K02462]
- FOZ74_10185: type II secretion system protein M [K02462]
- FOZ74_02535: type II/IV secretion system protein [K02454; EC 7.4.2.8]
- gspE (FOZ74_09415): type II secretion system protein GspE [K02454; EC 7.4.2.8]
- FOZ74_10170: type II secretion system protein GspE [K02454; EC 7.4.2.8]
- secD (FOZ74_05535): protein translocase subunit SecD [K03072]
- secF (FOZ74_05530): protein translocase subunit SecF [K03074]
- secE (FOZ74_06345): preprotein translocase subunit SecE [K03073]
- secG (FOZ74_02285): preprotein translocase subunit SecG [K03075]
- secY (FOZ74_08910): preprotein translocase subunit SecY [K03076]
- yajC (FOZ74_05540): preprotein translocase subunit YajC [K03210]
- yidC (FOZ74_06980): membrane protein insertase YidC [K03217]
- secA (FOZ74_13970): preprotein translocase subunit SecA [K03070; EC 7.4.2.8]
- ftsY (FOZ74_11700): signal recognition particle-docking protein FtsY [K03110]
- secB (FOZ74_11755): protein-export chaperone SecB [K03071]
- FOZ74_10590: signal recognition particle protein [K03106; EC 3.6.5.4]
- tatA (FOZ74_13890): Sec-independent protein translocase subunit TatA [K03116]
- tatB (FOZ74_13895): Sec-independent protein translocase subunit TatB [K03117]
- tatC (FOZ74_13900): twin-arginine translocase subunit TatC [K03118]
